Dimethylallyl diphosphate biosynthesis in Cytobacillus depressus

Class: Isoprenoid biosynthesis. Proteins placed by automatic annotation (unreviewed entries).

Sub-pathway: dimethylallyl diphosphate from (2E)-4-hydroxy-3-methylbutenyl diphosphate
Step 1 of 1: 4-hydroxy-3-methylbut-2-enyl diphosphate reductase (EC 1.17.7.4). Genes: ispH (F7731_03010, A0A6L3VD02)
  isopentenyl diphosphate + 2 oxidized [2Fe-2S]-[ferredoxin] + H2O = (2E)-4-hydroxy-3-methylbut-2-enyl diphosphate + 2 reduced [2Fe-2S]-[ferredoxin] + 2 H(+) [RHEA:24488]
  dimethylallyl diphosphate + 2 oxidized [2Fe-2S]-[ferredoxin] + H2O = (2E)-4-hydroxy-3-methylbut-2-enyl diphosphate + 2 reduced [2Fe-2S]-[ferredoxin] + 2 H(+) [RHEA:24825]
